EMBL GEMs Nocardia nova SH22a: Sulfur metabolism
Organism: Nocardia nova SH22a
4 reactions and 4 genes.
The model file names no subsystems; reactions are grouped by the subsystem or pathway that their identifiers have in BiGG, VMH, KEGG or MetaCyc, so a group may be only a fragment of its pathway.

1. FMNH2 dependent monooxygenase
   Reduced FMN + O2 + Taurine → Aminoacetaldehyde + FMN + H+ + H2O + Sulfite  (cytosol)
   Genes: WP_025346601.1

2. Aminoacetaldehyde oxidation
   Aminoacetaldehyde + H2O + NAD+ → Glycine + 2 H+ + NADH  (cytosol)
   Genes: WP_025348298.1

3. MSHAMID
   H2O + Bimane conjugated mycothiol (mtb) → 1D-myo-inositol 2-deoxy-D-glucopyranoside + Acetyl-cystine-bimane  (cytosol)
   Genes: WP_025352644.1

4. Mycothiol synthase
   Acetyl-CoA + Cys-1D-myo-inositol 2-deoxy-D-glucopyranoside → CoA + Mycothiol (reduced)  (cytosol)
   Genes: WP_025346964.1